One subsystem of EMBL GEMs Massilia yuzhufengensis CGMCC 1 12041, a genome-scale metabolic model of Massilia yuzhufengensis CGMCC 1 12041: 100 reactions and 49 genes.
The model file names no subsystems; reactions are grouped by the subsystem or pathway that their identifiers have in BiGG, VMH, KEGG or MetaCyc, so a group may be only a fragment of its pathway.

1. 3-oxoacyl-[acyl-carrier-protein] reductase (n-C4:0), EC 1.1.1.100
   Acetoacetyl-ACP + H+ + Nicotinamide adenine dinucleotide phosphate - reduced <=> (3R)-3-Hydroxyacyl-[acyl-carrier protein] + Nicotinamide adenine dinucleotide phosphate  (cytosol)
   Genes: WP_091869864.1 or WP_091871096.1 or WP_091873100.1 or WP_091873483.1 or WP_091876018.1

2. 3-hydroxyacyl-[acyl-carrier-protein] dehydratase (n-C4:0), EC 4.2.1.58
   (3R)-3-Hydroxyacyl-[acyl-carrier protein] => But-2-enoyl-[acyl-carrier protein] + H2O  (cytosol)
   Genes: WP_091873233.1

3. Enoyl-[acyl-carrier-protein] reductase (NADPH) (n-C4:0), EC 2.3.1.86
   But-2-enoyl-[acyl-carrier protein] + H+ + Nicotinamide adenine dinucleotide phosphate - reduced => Butyryl-ACP (n-C4:0ACP) + Nicotinamide adenine dinucleotide phosphate  (cytosol)

4. 3-oxoacyl-[acyl-carrier-protein] synthase (n-C6:0), EC 2.3.1.86
   Butyryl-ACP (n-C4:0ACP) + H+ + Malonyl-[acyl-carrier protein] => 3-Oxohexanoyl-[acyl-carrier protein] + Acyl carrier protein + CO2  (cytosol)
   Genes: WP_091871720.1 or WP_091876017.1 or WP_091876020.1

5. 3-oxoacyl-[acyl-carrier-protein] reductase (n-C6:0), EC 2.3.1.86
   3-Oxohexanoyl-[acyl-carrier protein] + H+ + Nicotinamide adenine dinucleotide phosphate - reduced <=> (R)-3-Hydroxyhexanoyl-[acyl-carrier protein] + Nicotinamide adenine dinucleotide phosphate  (cytosol)
   Genes: WP_091869864.1 or WP_091871096.1 or WP_091873100.1 or WP_091873483.1 or WP_091876018.1

6. 3-hydroxyacyl-[acyl-carrier-protein] dehydratase (n-C6:0), EC 4.2.1.59
   (R)-3-Hydroxyhexanoyl-[acyl-carrier protein] => H2O + Trans-Hex-2-enoyl-[acyl-carrier protein]  (cytosol)
   Genes: WP_091873233.1

7. Enoyl-[acyl-carrier-protein] reductase (NADH) (n-C6:0), EC 2.3.1.-
   H+ + Nicotinamide adenine dinucleotide - reduced + Trans-Hex-2-enoyl-[acyl-carrier protein] => Hexanoyl-ACP (n-C6:0ACP) + Nicotinamide adenine dinucleotide  (cytosol)

8. 3-oxoacyl-[acyl-carrier-protein] synthase (n-C8:0), EC 2.3.1.86
   H+ + Hexanoyl-ACP (n-C6:0ACP) + Malonyl-[acyl-carrier protein] => 3-Oxooctanoyl-[acyl-carrier protein] + Acyl carrier protein + CO2  (cytosol)
   Genes: WP_091871720.1 or WP_091876017.1 or WP_091876020.1

9. 3-oxoacyl-[acyl-carrier-protein] reductase (n-C8:0), EC 2.3.1.86
   3-Oxooctanoyl-[acyl-carrier protein] + H+ + Nicotinamide adenine dinucleotide phosphate - reduced <=> (R)-3-Hydroxyoctanoyl-[acyl-carrier protein] + Nicotinamide adenine dinucleotide phosphate  (cytosol)
   Genes: WP_091869864.1 or WP_091871096.1 or WP_091873100.1 or WP_091873483.1 or WP_091876018.1

10. 3-hydroxyacyl-[acyl-carrier-protein] dehydratase (n-C8:0), EC 4.2.1.59
   (R)-3-Hydroxyoctanoyl-[acyl-carrier protein] => H2O + Trans-Oct-2-enoyl-[acyl-carrier protein]  (cytosol)
   Genes: WP_091873233.1

11. Enoyl-[acyl-carrier-protein] reductase (NADH) (n-C8:0), EC 2.3.1.-
   H+ + Nicotinamide adenine dinucleotide - reduced + Trans-Oct-2-enoyl-[acyl-carrier protein] => Nicotinamide adenine dinucleotide + Octanoyl-ACP (n-C8:0ACP)  (cytosol)

12. 3-oxoacyl-[acyl-carrier-protein] synthase (n-C10:0), EC 2.3.1.86
   H+ + Malonyl-[acyl-carrier protein] + Octanoyl-ACP (n-C8:0ACP) => 3-Oxodecanoyl-[acyl-carrier protein] + Acyl carrier protein + CO2  (cytosol)
   Genes: WP_091871720.1 or WP_091876017.1 or WP_091876020.1

13. 3-oxoacyl-[acyl-carrier-protein] reductase (n-C10:0), EC 2.3.1.86
   3-Oxodecanoyl-[acyl-carrier protein] + H+ + Nicotinamide adenine dinucleotide phosphate - reduced <=> (R)-3-Hydroxydecanoyl-[acyl-carrier protein] + Nicotinamide adenine dinucleotide phosphate  (cytosol)
   Genes: WP_091869864.1 or WP_091871096.1 or WP_091873100.1 or WP_091873483.1 or WP_091876018.1

14. 3-hydroxyacyl-[acyl-carrier-protein] dehydratase (n-C10:0), EC 4.2.1.59
   (R)-3-Hydroxydecanoyl-[acyl-carrier protein] => H2O + Trans-Dec-2-enoyl-[acyl-carrier protein]  (cytosol)
   Genes: WP_091873233.1

15. Trans-2-decenoyl-ACP isomerase
   Trans-Dec-2-enoyl-[acyl-carrier protein] <=> Cis-dec-3-enoyl-[acyl-carrier protein] (n-C10:1)  (cytosol)
   Genes: WP_091873233.1

16. 3-oxoacyl-[acyl-carrier-protein] synthase (n-C12:1), EC 2.3.1.41
   Cis-dec-3-enoyl-[acyl-carrier protein] (n-C10:1) + H+ + Malonyl-[acyl-carrier protein] => 3-oxo-cis-dodec-5-enoyl-[acyl-carrier protein] + Acyl carrier protein + CO2  (cytosol)
   Genes: WP_091871720.1 or WP_091876017.1 or WP_091876020.1

17. 3-oxoacyl-[acyl-carrier-protein] reductase (n-C12:1), EC 1.1.1.100
   3-oxo-cis-dodec-5-enoyl-[acyl-carrier protein] + H+ + Nicotinamide adenine dinucleotide phosphate - reduced => (R)-3-hydroxy-cis-dodec-5-enoyl-[acyl-carrier protein] + Nicotinamide adenine dinucleotide phosphate  (cytosol)
   Genes: WP_091869864.1 or WP_091871096.1 or WP_091873100.1 or WP_091873483.1 or WP_091876018.1

18. 3-hydroxyacyl-[acyl-carrier-protein] dehydratase (n-C12:1), EC 4.2.1.61
   (R)-3-hydroxy-cis-dodec-5-enoyl-[acyl-carrier protein] => H2O + Trans-3-cis-5-dodecenoyl-[acyl-carrier protein]  (cytosol)
   Genes: WP_091873233.1

19. Enoyl-[acyl-carrier-protein] reductase (NADH) (n-C12:1), EC 1.3.1.9
   H+ + Nicotinamide adenine dinucleotide - reduced + Trans-3-cis-5-dodecenoyl-[acyl-carrier protein] => Cis-dodec-5-enoyl-[acyl-carrier protein] (n-C12:1) + Nicotinamide adenine dinucleotide  (cytosol)

20. 3-oxoacyl-[acyl-carrier-protein] synthase (n-C14:1), EC 2.3.1.41
   Cis-dodec-5-enoyl-[acyl-carrier protein] (n-C12:1) + H+ + Malonyl-[acyl-carrier protein] => 3-oxo-cis-myristol-7-eoyl-[acyl-carrier protein] + Acyl carrier protein + CO2  (cytosol)
   Genes: WP_091871720.1 or WP_091876017.1 or WP_091876020.1

21. 3-oxoacyl-[acyl-carrier-protein] reductase (n-C14:1), EC 1.1.1.100
   3-oxo-cis-myristol-7-eoyl-[acyl-carrier protein] + H+ + Nicotinamide adenine dinucleotide phosphate - reduced => (R)-3-hydroxy-cis-myristol-7-eoyl-[acyl-carrier protein] + Nicotinamide adenine dinucleotide phosphate  (cytosol)
   Genes: WP_091869864.1 or WP_091871096.1 or WP_091873100.1 or WP_091873483.1 or WP_091876018.1

22. 3-hydroxyacyl-[acyl-carrier-protein] dehydratase (n-C14:1), EC 4.2.1.61
   (R)-3-hydroxy-cis-myristol-7-eoyl-[acyl-carrier protein] => H2O + Trans-3-cis-7-myristoleoyl-[acyl-carrier protein]  (cytosol)
   Genes: WP_091873233.1

23. Enoyl-[acyl-carrier-protein] reductase (NADH) (n-C14:1), EC 1.3.1.9
   H+ + Nicotinamide adenine dinucleotide - reduced + Trans-3-cis-7-myristoleoyl-[acyl-carrier protein] => Nicotinamide adenine dinucleotide + Cis-tetradec-7-enoyl-[acyl-carrier protein] (n-C14:1)  (cytosol)

24. 3-oxoacyl-[acyl-carrier-protein] synthase (n-C16:1), EC 2.3.1.41
   H+ + Malonyl-[acyl-carrier protein] + Cis-tetradec-7-enoyl-[acyl-carrier protein] (n-C14:1) => 3-oxo-cis-palm-9-eoyl-[acyl-carrier protein] + Acyl carrier protein + CO2  (cytosol)
   Genes: WP_091871720.1 or WP_091876017.1 or WP_091876020.1

25. 3-oxoacyl-[acyl-carrier-protein] reductase (n-C16:1), EC 1.1.1.100
   3-oxo-cis-palm-9-eoyl-[acyl-carrier protein] + H+ + Nicotinamide adenine dinucleotide phosphate - reduced => (R)-3-hydroxy-cis-palm-9-eoyl-[acyl-carrier protein] + Nicotinamide adenine dinucleotide phosphate  (cytosol)
   Genes: WP_091869864.1 or WP_091871096.1 or WP_091873100.1 or WP_091873483.1 or WP_091876018.1

26. 3-hydroxyacyl-[acyl-carrier-protein] dehydratase (n-C16:1), EC 4.2.1.61
   (R)-3-hydroxy-cis-palm-9-eoyl-[acyl-carrier protein] => H2O + Trans-3-cis-9-palmitoleoyl-[acyl-carrier protein]  (cytosol)
   Genes: WP_091873233.1

27. Enoyl-[acyl-carrier-protein] reductase (NADH) (n-C16:1), EC 1.3.1.9
   H+ + Nicotinamide adenine dinucleotide - reduced + Trans-3-cis-9-palmitoleoyl-[acyl-carrier protein] => Cis-hexadec-9-enoyl-[acyl-carrier protein] (n-C16:1) + Nicotinamide adenine dinucleotide  (cytosol)

28. 3-oxoacyl-[acyl-carrier-protein] synthase (n-C18:1), EC 2.3.1.179
   H+ + Cis-hexadec-9-enoyl-[acyl-carrier protein] (n-C16:1) + Malonyl-[acyl-carrier protein] => 3-oxo-cis-vacc-11-enoyl-[acyl-carrier protein] + Acyl carrier protein + CO2  (cytosol)
   Genes: WP_091871720.1 or WP_091876017.1 or WP_091876020.1

29. 3-oxoacyl-[acyl-carrier-protein] reductase (n-C18:1), EC 1.1.1.100
   3-oxo-cis-vacc-11-enoyl-[acyl-carrier protein] + H+ + Nicotinamide adenine dinucleotide phosphate - reduced => (R)-3-hydroxy-cis-vacc-11-enoyl-[acyl-carrier protein] + Nicotinamide adenine dinucleotide phosphate  (cytosol)
   Genes: WP_091869864.1 or WP_091871096.1 or WP_091873100.1 or WP_091873483.1 or WP_091876018.1

30. 3-hydroxyacyl-[acyl-carrier-protein] dehydratase (n-C18:1), EC 4.2.1.61
   (R)-3-hydroxy-cis-vacc-11-enoyl-[acyl-carrier protein] => H2O + Trans-3-cis-11-vacceoyl-[acyl-carrier protein]  (cytosol)
   Genes: WP_091873233.1

31. Enoyl-[acyl-carrier-protein] reductase (NADH) (n-C18:1), EC 1.3.1.9
   H+ + Nicotinamide adenine dinucleotide - reduced + Trans-3-cis-11-vacceoyl-[acyl-carrier protein] => Nicotinamide adenine dinucleotide + Cis-octadec-11-enoyl-[acyl-carrier protein] (n-C18:1)  (cytosol)

32. Acyl-[acyl-carrier-protein] synthetase (n-C14:0), EC 6.2.1.20
   Acyl carrier protein + ATP + Tetradecanoate (n-C14:0) => AMP + Myristoyl-ACP (n-C14:0ACP) + Diphosphate  (cytosol)
   Genes: WP_091874921.1 or WP_091875680.1

33. 3-oxoacyl-[acyl-carrier-protein] synthase (n-C16:0), EC 2.3.1.86
   H+ + Malonyl-[acyl-carrier protein] + Myristoyl-ACP (n-C14:0ACP) => 3-Oxohexadecanoyl-[acyl-carrier protein] + Acyl carrier protein + CO2  (cytosol)
   Genes: WP_091871720.1 or WP_091876017.1 or WP_091876020.1

34. 3-oxoacyl-[acyl-carrier-protein] reductase (n-C16:0), EC 2.3.1.86
   3-Oxohexadecanoyl-[acyl-carrier protein] + H+ + Nicotinamide adenine dinucleotide phosphate - reduced <=> R-3-hydroxypalmitoyl-[acyl-carrier protein] + Nicotinamide adenine dinucleotide phosphate  (cytosol)
   Genes: WP_091869864.1 or WP_091871096.1 or WP_091873100.1 or WP_091873483.1 or WP_091876018.1

35. 3-hydroxyacyl-[acyl-carrier-protein] dehydratase (n-C16:0), EC 4.2.1.59
   R-3-hydroxypalmitoyl-[acyl-carrier protein] => H2O + Trans-Hexadec-2-enoyl-[acyl-carrier protein]  (cytosol)
   Genes: WP_091873233.1

36. Enoyl-[acyl-carrier-protein] reductase (NADH) (n-C16:0), EC 1.3.1.9
   H+ + Nicotinamide adenine dinucleotide - reduced + Trans-Hexadec-2-enoyl-[acyl-carrier protein] => Nicotinamide adenine dinucleotide + Palmitoyl-ACP (n-C16:0ACP)  (cytosol)

37. 3-oxoacyl-[acyl-carrier-protein] synthase (n-C18:0), EC 2.3.1.41
   H+ + Malonyl-[acyl-carrier protein] + Palmitoyl-ACP (n-C16:0ACP) => 3-Oxooctadecanoyl-[acyl-carrier protein] + Acyl carrier protein + CO2  (cytosol)
   Genes: WP_091871720.1 or WP_091876017.1 or WP_091876020.1

38. 3-oxoacyl-[acyl-carrier-protein] reductase (n-C18:0), EC 1.1.1.100
   3-Oxooctadecanoyl-[acyl-carrier protein] + H+ + Nicotinamide adenine dinucleotide phosphate - reduced <=> (R)-3-Hydroxyoctadecanoyl-[acyl-carrier protein] + Nicotinamide adenine dinucleotide phosphate  (cytosol)
   Genes: WP_091869864.1 or WP_091871096.1 or WP_091873100.1 or WP_091873483.1 or WP_091876018.1

39. 3-hydroxyacyl-[acyl-carrier-protein] dehydratase (n-C18:0), EC 4.2.1.61
   (R)-3-Hydroxyoctadecanoyl-[acyl-carrier protein] => H2O + Trans-octadec-2-enoyl-[acyl-carrier protein]  (cytosol)
   Genes: WP_091873233.1

40. Enoyl-[acyl-carrier-protein] reductase (NADH) (n-C18:0), EC 1.3.1.9
   H+ + Nicotinamide adenine dinucleotide - reduced + Trans-octadec-2-enoyl-[acyl-carrier protein] => Nicotinamide adenine dinucleotide + Octadecanoyl-ACP (n-C18:0ACP)  (cytosol)

41. Acyl-[acyl-carrier-protein] synthetase  (n-C14:1), EC 6.2.1.20
   Acyl carrier protein + ATP + Tetradecenoate (n-C14:1) => AMP + Diphosphate + Cis-tetradec-7-enoyl-[acyl-carrier protein] (n-C14:1)  (cytosol)
   Genes: WP_091874921.1 or WP_091875680.1

42. Acyl-[acyl-carrier-protein] synthetase  (n-C16:0), EC 6.2.1.20
   Acyl carrier protein + ATP + Hexadecanoate (n-C16:0) => AMP + Palmitoyl-ACP (n-C16:0ACP) + Diphosphate  (cytosol)
   Genes: WP_091874921.1 or WP_091875680.1

43. Acyl-[acyl-carrier-protein] synthetase  (n-C16:1)
   Acyl carrier protein + ATP + Hexadecenoate (n-C16:1) => AMP + Cis-hexadec-9-enoyl-[acyl-carrier protein] (n-C16:1) + Diphosphate  (cytosol)
   Genes: WP_091874921.1 or WP_091875680.1

44. Acyl-[acyl-carrier-protein] synthetase  (n-C18:1)
   Acyl carrier protein + ATP + Octadecenoate (n-C18:1) => AMP + Cis-octadec-11-enoyl-[acyl-carrier protein] (n-C18:1) + Diphosphate  (cytosol)
   Genes: WP_091874921.1 or WP_091875680.1

45. Acyl-[acyl-carrier-protein] synthetase  (n-C18:0), EC 6.2.1.20
   Acyl carrier protein + ATP + Octadecanoate (n-C18:0) => AMP + Octadecanoyl-ACP (n-C18:0ACP) + Diphosphate  (cytosol)
   Genes: WP_091874921.1 or WP_091875680.1

46. Acyl-[acyl-carrier-protein] synthetase  (n-C12:0), EC 6.2.1.
   Acyl carrier protein + ATP + Dodecanoate (n-C12:0) => AMP + Dodecanoyl-ACP (n-C12:0ACP) + Diphosphate  (cytosol)
   Genes: WP_091874921.1 or WP_091875680.1

47. 3-oxoacyl-[acyl-carrier-protein] synthase (n-C14:0), EC 2.3.1.86
   Dodecanoyl-ACP (n-C12:0ACP) + H+ + Malonyl-[acyl-carrier protein] => 3-Oxotetradecanoyl-[acyl-carrier protein] + Acyl carrier protein + CO2  (cytosol)
   Genes: WP_091871720.1 or WP_091876017.1 or WP_091876020.1

48. 3-oxoacyl-[acyl-carrier-protein] reductase (n-C14:0), EC 2.3.1.86
   3-Oxotetradecanoyl-[acyl-carrier protein] + H+ + Nicotinamide adenine dinucleotide phosphate - reduced <=> (R)-3-Hydroxytetradecanoyl-[acyl-carrier protein] + Nicotinamide adenine dinucleotide phosphate  (cytosol)
   Genes: WP_091869864.1 or WP_091871096.1 or WP_091873100.1 or WP_091873483.1 or WP_091876018.1

49. 3-hydroxyacyl-[acyl-carrier-protein] dehydratase (n-C14:0), EC 4.2.1.59
   (R)-3-Hydroxytetradecanoyl-[acyl-carrier protein] => H2O + Trans-Tetradec-2-enoyl-[acyl-carrier protein]  (cytosol)
   Genes: WP_091873233.1

50. Enoyl-[acyl-carrier-protein] reductase (NADH) (n-C14:0), EC 2.3.1.-
   H+ + Nicotinamide adenine dinucleotide - reduced + Trans-Tetradec-2-enoyl-[acyl-carrier protein] => Myristoyl-ACP (n-C14:0ACP) + Nicotinamide adenine dinucleotide  (cytosol)

51. Acyl-[acyl-carrier-protein] synthetase  (n-C10:0), EC 6.2.1.20
   Acyl carrier protein + ATP + Decanoate (n-C10:0) => AMP + Decanoyl-ACP (n-C10:0ACP) + Diphosphate  (cytosol)
   Genes: WP_091874921.1 or WP_091875680.1

52. 3-oxoacyl-[acyl-carrier-protein] synthase (n-C12:0), EC 2.3.1.86
   Decanoyl-ACP (n-C10:0ACP) + H+ + Malonyl-[acyl-carrier protein] => 3-Oxododecanoyl-[acyl-carrier protein] + Acyl carrier protein + CO2  (cytosol)
   Genes: WP_091871720.1 or WP_091876017.1 or WP_091876020.1

53. 3-oxoacyl-[acyl-carrier-protein] reductase (n-C12:0), EC 2.3.1.86
   3-Oxododecanoyl-[acyl-carrier protein] + H+ + Nicotinamide adenine dinucleotide phosphate - reduced <=> (R)-3-Hydroxydodecanoyl-[acyl-carrier protein] + Nicotinamide adenine dinucleotide phosphate  (cytosol)
   Genes: WP_091869864.1 or WP_091871096.1 or WP_091873100.1 or WP_091873483.1 or WP_091876018.1

54. Acyl-[acyl-carrier-protein] synthetase  (n-C8:0), EC 6.2.1.
   Acyl carrier protein + ATP + Octanoate (n-C8:0) => AMP + Octanoyl-ACP (n-C8:0ACP) + Diphosphate  (cytosol)
   Genes: WP_091874921.1 or WP_091875680.1

55. D-alanine-D-alanine ligase (reversible), EC 6.3.2.4
   2 D-Alanine + ATP <=> ADP + D-Alanyl-D-alanine + H+ + Phosphate  (cytosol)
   Genes: WP_091876373.1

56. UDP-N-acetylmuramoyl-L-alanyl-D-glutamyl-meso-2,6-diaminopimeloyl-D-alanyl-D-alanine synthetase, EC 6.3.2.10
   D-Alanyl-D-alanine + ATP + UDP-N-acetylmuramoyl-L-alanyl-D-gamma-glutamyl-meso-2,6-diaminopimelate => ADP + H+ + Phosphate + UDP-N-acetylmuramoyl-L-alanyl-D-glutamyl-meso-2,6-diaminopimeloyl-D-alanyl-D-alanine  (cytosol)
   Genes: WP_091876368.1

57. Phospho-N-acetylmuramoyl-pentapeptide-transferase (meso-2,6-diaminopimelate), EC 2.7.8.13
   Undecaprenyl phosphate + UDP-N-acetylmuramoyl-L-alanyl-D-glutamyl-meso-2,6-diaminopimeloyl-D-alanyl-D-alanine => Undecaprenyl-diphospho-N-acetylmuramoyl-L-alanyl-D-glutamyl-meso-2,6-diaminopimeloyl-D-alanyl-D-alanine + UMP  (cytosol)
   Genes: WP_091876369.1

58. UDP-N-acetylglucosamine-N-acetylmuramyl-(pentapeptide)pyrophosphoryl-undecaprenol N-acetylglucosamine transferase, EC 2.4.1.227
   UDP-N-acetyl-D-glucosamine + Undecaprenyl-diphospho-N-acetylmuramoyl-L-alanyl-D-glutamyl-meso-2,6-diaminopimeloyl-D-alanyl-D-alanine => H+ + Undecaprenyl-diphospho-N-acetylmuramoyl-(N-acetylglucosamine)-L-ala-D-glu-meso-2,6-diaminopimeloyl-D-ala-D-ala + UDP  (cytosol)
   Genes: WP_091876398.1

59. Fatty-acid-CoA ligase (decanoate transport via vectoral Co-A coupling)
   ATP [cytosol] + Coenzyme A [cytosol] + Decanoate (n-C10:0) [periplasm] + H+ [periplasm] => AMP [cytosol] + Decanoyl-CoA (n-C10:0CoA) [cytosol] + H+ [cytosol] + Diphosphate [cytosol]
   Genes: WP_091875680.1 or WP_091875970.1 or WP_091876204.1 or WP_091876205.1

60. Fatty-acid-CoA thioesterase (decanoate), EC 3.1.2.2
   Decanoyl-CoA (n-C10:0CoA) + H2O => Coenzyme A + Decanoate (n-C10:0) + H+  (cytosol)

61. Fatty-acid-CoA ligase (dodecanoate transport via vectoral Co-A coupling)
   ATP [cytosol] + Coenzyme A [cytosol] + Dodecanoate (n-C12:0) [periplasm] + H+ [periplasm] => AMP [cytosol] + Dodecanoyl-CoA (n-C12:0CoA) [cytosol] + H+ [cytosol] + Diphosphate [cytosol]
   Genes: WP_091875680.1 or WP_091875970.1 or WP_091876204.1 or WP_091876205.1

62. Fatty-acid-CoA thioesterase (dodecanoate), EC 3.1.2.2
   Dodecanoyl-CoA (n-C12:0CoA) + H2O => Coenzyme A + Dodecanoate (n-C12:0) + H+  (cytosol)

63. Fatty-acid-CoA ligase (tetradecanoate transport via vectoral Co-A coupling)
   ATP [cytosol] + Coenzyme A [cytosol] + H+ [periplasm] + Tetradecanoate (n-C14:0) [periplasm] => AMP [cytosol] + H+ [cytosol] + Diphosphate [cytosol] + Tetradecanoyl-CoA (n-C14:0CoA) [cytosol]
   Genes: WP_091875680.1 or WP_091875970.1 or WP_091876204.1 or WP_091876205.1

64. Fatty-acid-CoA thioesterase (tetradecanoate), EC 3.1.2.2
   H2O + Tetradecanoyl-CoA (n-C14:0CoA) => Coenzyme A + H+ + Tetradecanoate (n-C14:0)  (cytosol)
   Genes: WP_091876503.1

65. Fatty-acid-CoA ligase (tetradecenoate transport via vectoral Co-A coupling)
   ATP [cytosol] + Coenzyme A [cytosol] + H+ [periplasm] + Tetradecenoate (n-C14:1) [periplasm] => AMP [cytosol] + H+ [cytosol] + Diphosphate [cytosol] + Tetradecenoyl-CoA (n-C14:1CoA) [cytosol]
   Genes: WP_091875680.1 or WP_091875970.1 or WP_091876204.1 or WP_091876205.1

66. Fatty-acid-CoA thioesterase (tetradecenoate)
   H2O + Tetradecenoyl-CoA (n-C14:1CoA) => Coenzyme A + H+ + Tetradecenoate (n-C14:1)  (cytosol)

67. Fatty-acid-CoA ligase (hexadecanoate transport via vectoral Co-A coupling)
   ATP [cytosol] + Coenzyme A [cytosol] + H+ [periplasm] + Hexadecanoate (n-C16:0) [periplasm] => AMP [cytosol] + H+ [cytosol] + Palmitoyl-CoA (n-C16:0CoA) [cytosol] + Diphosphate [cytosol]
   Genes: WP_091875680.1 or WP_091875970.1 or WP_091876204.1 or WP_091876205.1

68. Fatty-acid-CoA thioesterase (hexadecanoate), EC 3.1.2.22
   H2O + Palmitoyl-CoA (n-C16:0CoA) => Coenzyme A + H+ + Hexadecanoate (n-C16:0)  (cytosol)
   Genes: WP_091876503.1

69. Fatty-acid-CoA ligase (hexadecenoate transport via vectoral Co-A coupling)
   ATP [cytosol] + Coenzyme A [cytosol] + H+ [periplasm] + Hexadecenoate (n-C16:1) [periplasm] => AMP [cytosol] + H+ [cytosol] + Hexadecenoyl-CoA (n-C16:1CoA) [cytosol] + Diphosphate [cytosol]
   Genes: WP_091875680.1 or WP_091875970.1 or WP_091876204.1 or WP_091876205.1

70. Fatty-acid-CoA thioesterase (hexadecenoate)
   H2O + Hexadecenoyl-CoA (n-C16:1CoA) => Coenzyme A + H+ + Hexadecenoate (n-C16:1)  (cytosol)
   Genes: WP_091876503.1

71. Fatty-acid-CoA ligase (octadecanoate transport via vectoral Co-A coupling)
   ATP [cytosol] + Coenzyme A [cytosol] + H+ [periplasm] + Octadecanoate (n-C18:0) [periplasm] => AMP [cytosol] + H+ [cytosol] + Diphosphate [cytosol] + Stearoyl-CoA (n-C18:0CoA) [cytosol]
   Genes: WP_091875680.1 or WP_091875970.1 or WP_091876204.1 or WP_091876205.1

72. Fatty-acid-CoA ligase (octadecenoate transport via vectoral Co-A coupling)
   ATP [cytosol] + Coenzyme A [cytosol] + H+ [periplasm] + Octadecenoate (n-C18:1) [periplasm] => AMP [cytosol] + H+ [cytosol] + Octadecenoyl-CoA (n-C18:1CoA) [cytosol] + Diphosphate [cytosol]
   Genes: WP_091875680.1 or WP_091875970.1 or WP_091876204.1 or WP_091876205.1

73. Fatty-acid-CoA ligase (hexanoate transport via vectoral Co-A coupling)
   ATP [cytosol] + Coenzyme A [cytosol] + H+ [periplasm] + Hexanoate (n-C6:0) [periplasm] => AMP [cytosol] + H+ [cytosol] + Hexanoyl-CoA (n-C6:0CoA) [cytosol] + Diphosphate [cytosol]
   Genes: WP_091875680.1 or WP_091875970.1 or WP_091876204.1 or WP_091876205.1

74. Fatty-acid-CoA thioesterase (hexanoate)
   H2O + Hexanoyl-CoA (n-C6:0CoA) => Coenzyme A + H+ + Hexanoate (n-C6:0)  (cytosol)

75. Fatty-acid-CoA ligase (octanoate transport via vectoral Co-A coupling)
   ATP [cytosol] + Coenzyme A [cytosol] + H+ [periplasm] + Octanoate (n-C8:0) [periplasm] => AMP [cytosol] + H+ [cytosol] + Octanoyl-CoA (n-C8:0CoA) [cytosol] + Diphosphate [cytosol]
   Genes: WP_091875680.1 or WP_091875970.1 or WP_091876204.1 or WP_091876205.1

76. Fatty-acid-CoA thioesterase (octanoate)
   H2O + Octanoyl-CoA (n-C8:0CoA) => Coenzyme A + H+ + Octanoate (n-C8:0)  (cytosol)

77. Glucosamine-1-phosphate N-acetyltransferase, EC 2.3.1.157
   Acetyl-CoA + D-Glucosamine 1-phosphate => N-Acetyl-D-glucosamine 1-phosphate + Coenzyme A + H+  (cytosol)
   Genes: WP_091869629.1 or WP_091870597.1 or WP_091875861.1

78. UDP-N-acetylglucosamine diphosphorylase, EC 2.7.7.23
   N-Acetyl-D-glucosamine 1-phosphate + H+ + UTP => Diphosphate + UDP-N-acetyl-D-glucosamine  (cytosol)
   Genes: WP_091869629.1 or WP_091870597.1 or WP_091875861.1

79. UDP-N-acetylglucosamine:undecaprenylphosphate N-acetylglucosamine -1-phosphate transferase
   UDP-N-acetyl-D-glucosamine + Undecaprenyl phosphate => UMP + Undecaprenyl diphospho N-acetyl-glucosamine  (cytosol)
   Genes: WP_091874671.1 or WP_091876427.1

80. UDP-N-acetylglucosamine 1-carboxyvinyltransferase, EC 2.5.1.7
   Phosphoenolpyruvate + UDP-N-acetyl-D-glucosamine => Phosphate + UDP-N-acetyl-3-O-(1-carboxyvinyl)-D-glucosamine  (cytosol)
   Genes: WP_091874297.1

81. UDP-N-acetylenolpyruvoylglucosamine reductase, EC 1.3.1.98
   H+ + Nicotinamide adenine dinucleotide phosphate - reduced + UDP-N-acetyl-3-O-(1-carboxyvinyl)-D-glucosamine => Nicotinamide adenine dinucleotide phosphate + UDP-N-acetylmuramate  (cytosol)
   Genes: WP_091873990.1

82. UDP-N-acetylmuramoyl-L-alanine synthetase, EC 6.3.2.8
   L-Alanine + ATP + UDP-N-acetylmuramate => ADP + H+ + Phosphate + UDP-N-acetylmuramoyl-L-alanine  (cytosol)
   Genes: WP_091876372.1

83. UDP-N-acetylmuramoyl-L-alanyl-D-glutamate synthetase, EC 6.3.2.9
   ATP + D-Glutamate + UDP-N-acetylmuramoyl-L-alanine => ADP + H+ + Phosphate + UDP-N-acetylmuramoyl-L-alanyl-D-glutamate  (cytosol)
   Genes: WP_091876370.1

84. UDP-N-acetylmuramoyl-L-alanyl-D-glutamyl-meso-2,6-diaminopimelate synthetase, EC 6.3.2.13
   Meso-2,6-Diaminoheptanedioate + ATP + UDP-N-acetylmuramoyl-L-alanyl-D-glutamate => ADP + H+ + Phosphate + UDP-N-acetylmuramoyl-L-alanyl-D-gamma-glutamyl-meso-2,6-diaminopimelate  (cytosol)
   Genes: WP_091876367.1

85. Glucose-1-phosphate thymidylyltransferase, EC 2.7.7.24
   DTTP + D-Glucose 1-phosphate + H+ => DTDPglucose + Diphosphate  (cytosol)
   Genes: WP_091874674.1 or WP_091875861.1 or WP_091876947.1

86. DTDPglucose 4,6-dehydratase, EC 4.2.1.46
   DTDPglucose => DTDP-4-dehydro-6-deoxy-D-glucose + H2O  (cytosol)
   Genes: WP_091874672.1 or WP_091876949.1

87. DTDP-4-dehydrorhamnose 3,5-epimerase, EC 5.1.3.13
   DTDP-4-dehydro-6-deoxy-D-glucose => DTDP-4-dehydro-6-deoxy-L-mannose  (cytosol)
   Genes: WP_091874675.1

88. DTDP-4-dehydrorhamnose reductase, EC 1.1.1.133
   DTDP-4-dehydro-6-deoxy-L-mannose + H+ + Nicotinamide adenine dinucleotide phosphate - reduced => DTDP-L-rhamnose + Nicotinamide adenine dinucleotide phosphate  (cytosol)
   Genes: WP_091872963.1 or WP_091874673.1 or WP_091876248.1

89. UTP-glucose-1-phosphate uridylyltransferase (irreversible), EC 2.7.7.9
   D-Glucose 1-phosphate + H+ + UTP => Diphosphate + UDPglucose  (cytosol)
   Genes: WP_091873309.1

90. UDPglucose 6-dehydrogenase, EC 1.1.1.22
   H2O + 2 Nicotinamide adenine dinucleotide + UDPglucose => 3 H+ + 2 Nicotinamide adenine dinucleotide - reduced + UDP-D-glucuronate  (cytosol)
   Genes: WP_091870592.1

91. Glutamine-fructose-6-phosphate transaminase, EC 2.6.1.16
   D-Fructose 6-phosphate + L-Glutamine => D-Glucosamine 6-phosphate + L-Glutamate  (cytosol)
   Genes: WP_091869627.1 or WP_091876089.1

92. Phosphoglucosamine mutase, EC 5.4.2.10
   D-Glucosamine 1-phosphate <=> D-Glucosamine 6-phosphate  (cytosol)
   Genes: WP_091870630.1

93. Glutamate racemase, EC 5.1.1.3
   D-Glutamate <=> L-Glutamate  (cytosol)
   Genes: WP_091871814.1

94. Myo-inositol 1-phosphatase, EC 3.1.3.25
   H2O + 1D-myo-Inositol 1-phosphate => Myo-Inositol + Phosphate  (cytosol)
   Genes: WP_091871074.1

95. Undecaprenyl-diphosphatase
   H2O + Undecaprenyl diphosphate => H+ + Phosphate + Undecaprenyl phosphate  (cytosol)
   Genes: WP_091874445.1 or WP_091875894.1

96. Undecaprenyl phosphate 4-amino-4-deoxy L-arabinose synthase
   Undecaprenyl phosphate + Uridine 5''-diphospho-{beta}-4-deoxy-4-amino-L-arabinose => Undecaprenyl phosphate-4-amino-4-deoxy-L-arabinose + UDP  (cytosol)
   Genes: WP_091870364.1

97. Undecaprenyl-diphosphatase (periplasm)
   H2O + Undecaprenyl diphosphate => H+ + Phosphate + Undecaprenyl phosphate  (periplasm)
   Genes: WP_091874445.1

98. UDPgalactopyranose mutase, EC 5.4.99.9
   UDPgalactose => UDP-D-galacto-1,4-furanose  (cytosol)
   Genes: WP_091875902.1

99. GDP-mannose phyrophosphatase, EC 3.6.1.21
   GDP-D-mannose + H2O => GMP + 2 H+ + D-Mannose 1-phosphate  (cytosol)

100. Mannose-1-phosphate guanylyltransferase (GDP), EC 2.7.7.22
   GDP + H+ + D-Mannose 1-phosphate => GDP-D-mannose + Phosphate  (cytosol)
   Genes: WP_091875162.1

Genes: WP_091873233.1, WP_091869864.1, WP_091871096.1, WP_091873100.1, WP_091873483.1, WP_091876018.1, WP_091871720.1, WP_091876017.1, WP_091876020.1, WP_091874921.1, WP_091875680.1, WP_091874671.1, WP_091876427.1, WP_091876373.1, WP_091876503.1, WP_091875970.1, WP_091876204.1, WP_091876205.1, WP_091869629.1, WP_091870597.1, WP_091875861.1, WP_091874674.1, WP_091876947.1, WP_091873309.1, WP_091869627.1, WP_091876089.1, WP_091871814.1, WP_091875162.1, WP_091871074.1, WP_091876369.1, WP_091870630.1, WP_091874675.1, WP_091872963.1, WP_091874673.1, WP_091876248.1, WP_091874672.1, WP_091876949.1, WP_091876367.1, WP_091874297.1, WP_091876398.1, WP_091876370.1, WP_091876372.1, WP_091873990.1, WP_091874445.1, WP_091875894.1, WP_091875902.1, WP_091870592.1, WP_091876368.1, WP_091870364.1

Subsystem: Cell Envelope Biosynthesis